N(7)-methylguanine-tRNA biosynthesis in Trichinella britovi

Class: tRNA modification. Proteins placed by automatic annotation (unreviewed entries).

Member: tRNA (guanine(46)-N(7))-methyltransferase (EC 2.1.1.33). Genes: Mettl1 (T03_13585, A0A0V1D7Y2)
  guanosine(46) in tRNA + S-adenosyl-L-methionine = N(7)-methylguanosine(46) in tRNA + S-adenosyl-L-homocysteine [RHEA:42708]
Other members. Genes: wuho (T03_2688, A0A0V1CY65)
